One subsystem of AGORA2 Capnocytophaga ochracea str Holt 25, a genome-scale metabolic model of Capnocytophaga ochracea str Holt 25, version 2.01: 5 reactions and 11 genes.

1. N-Acetyl-D-galactosaminyl-(N-acetylneuraminyl)-D-galactosyl-D-glucosylceramide Hydrolase
   N-Acetyl-D-galactosaminyl-1,4-beta-N-acetylneuraminyl-2,3-alpha-D- galactosyl-1,4-beta-D-glucosylceramide + H2O <=> N-acetylneuraminate + GA2  (cytosol)
   Genes: HMPREF1319_RS08455 or WP_002674696.1

2. (N-Acetylneuraminyl)-D-galactosyl-D-glucosylceramide hydrolase
   beta-D-Galactosyl-1,4-beta-D-glucosylceramide + N-acetylneuraminate <=> alpha-N-acetylneuraminosyl-(2->3)-beta-D-galactosyl-(1->4)-beta-D-glucosylceramide(1-) + H2O  (cytosol)
   Genes: HMPREF1319_RS08455 or WP_002674696.1

3. beta-D-Galactosyl-1,4-beta-D-glucosylceramide galactohydrolase
   beta-D-Galactosyl-1,4-beta-D-glucosylceramide + H2O <=> D-Galactose + D-glucosyl-N-acylsphingosine  (cytosol)
   Genes: HMPREF1319_RS01540 or HMPREF1319_RS01550 or HMPREF1319_RS08070 or WP_002674695.1 or HMPREF1319_RS01570 or WP_002674687.1 or WP_002671677.1 or HMPREF1319_RS00885 or WP_002673071.1

4. beta-D-Galactosyl-1,4-beta-D-glucosylceramide galactohydrolase
   beta-D-Galactosyl-1,4-beta-D-glucosylceramide + H2O <=> beta D-Galactose + D-glucosyl-N-acylsphingosine  (cytosol)
   Genes: WP_002674695.1 or HMPREF1319_RS01570 or HMPREF1319_RS01550 or HMPREF1319_RS08070 or HMPREF1319_RS01540 or WP_002673071.1 or HMPREF1319_RS00885 or WP_002671677.1 or WP_002674687.1

5. Sialidase, Cytosol (Neu2)
   N-acetylneuraminosyl-D-galactosyl-N-acetyl-D-galactosaminyl-(N-acetylneuraminosyl)-D-galactosyl-D-glucosylceramide dianion + H2O => N-acetylneuraminate + ganglioside GM1  (cytosol)
   Genes: WP_002674696.1 or HMPREF1319_RS08455

Genes: HMPREF1319_RS08455, WP_002674696.1, HMPREF1319_RS01540, HMPREF1319_RS01550, HMPREF1319_RS08070, WP_002674695.1, HMPREF1319_RS01570, WP_002674687.1, WP_002671677.1, HMPREF1319_RS00885, WP_002673071.1

Subsystem: Sphingolipid metabolism